Lysine biosynthesis VI

Organism: Chenopodium quinoa
Source: Plant Reactome R-CQI-1119419; GO: obsolete L-lysine biosynthetic process via diaminopimelate (GO:0009089)

Inferred computationally, by protein orthology, from the curated rice pathway; names of forms and residue numbers follow that pathway's proteins.

Part of: Amino acid biosynthesis

Steps (the source gives no order; links and order are inferred where one step's product is used by another):

Step 1: aspartate kinase plastidic
L-Asp + ATP → 4-Phospho-L-aspartate + ADP
Location: plastid stroma
Enzyme or catalyst: aspartate kinase, aspartate kinase activity (EC 2.7.2.4)
Where:
  L-Asp = L-aspartate(1-)
  4-Phospho-L-aspartate = 4-phospho-L-aspartic acid
  aspartate kinase = any of LOC110711820, LOC110727432
Leads to: step 2

Step 2: aspartate-semialdehyde dehydrogenase plastidic
4-Phospho-L-aspartate + NADPH + H+ → L-Aspartate 4-semialdehyde + NADP+ + Pi
Location: plastid stroma
Enzyme or catalyst: LOC110701987, aspartate-semialdehyde dehydrogenase (NADP+) activity (EC 1.2.1.11)
Where:
  L-Aspartate 4-semialdehyde = L-aspartic 4-semialdehyde
Follows, from another pathway: aspartate kinase (in Homoserine biosynthesis)
Leads to: step 3

Step 3: dihydrodipicolinate synthase plastidic
L-Aspartate 4-semialdehyde + PYR → 2,3-Dihydrodipicolinate + 2 H2O
Location: plastid stroma
Enzyme or catalyst: Homologues of dihydrodipicolinate synthase (LOC_OS04G18200.1), amine-lyase activity (EC 4.3.3)
Where:
  PYR = pyruvate
  2,3-Dihydrodipicolinate = (S)-2,3-dihydrodipicolinic acid
  Homologues of dihydrodipicolinate synthase (LOC_OS04G18200.1) = any of LOC110729568, LOC110693891
Leads to: step 4

Step 4: dihydrodipicolinate reductase plastidic
2,3-Dihydrodipicolinate + H+ + NAD(P)H → L-2,3,4,5-Tetrahydrodipicolinate + NAD(P)+
Location: plastid stroma
Enzyme or catalyst: dihydrodipicolinate reductase, 4-hydroxy-tetrahydrodipicolinate reductase activity (EC 1.17.1.8)
Where:
  NAD(P)H = any of NADH, NADPH
  L-2,3,4,5-Tetrahydrodipicolinate = (S)-2,3,4,5-tetrahydrodipicolinate(2-)
  NAD(P)+ = any of NAD+, NADP+
  dihydrodipicolinate reductase = any of Homologues of dihydrodipicolinate reductase (LOC_OS02G24020.1), LOC110729710
  Homologues of dihydrodipicolinate reductase (LOC_OS02G24020.1) = any of LOC110727489, LOC110706314
Follows, from another pathway: dihydrodipicolinate synthase (in Lysine biosynthesis I)
Leads to: step 5

Step 5: diaminopimelate aminotransferase plastidic
L-2,3,4,5-Tetrahydrodipicolinate + L-Glu + H2O → LL-2,6-Diaminopimelate + 2OG
Location: plastid stroma
Enzyme or catalyst: diaminopimelate aminotransferase, transaminase activity (EC 2.6.1)
Where:
  L-Glu = L-glutamate(1-)
  LL-2,6-Diaminopimelate = LL-2,6-diaminopimelic acid
  2OG = 2-oxoglutarate(2-)
  diaminopimelate aminotransferase = any of Homologues of Aminotransferase (LOC_Os03g09910), Homologues of diaminopimelate aminotransferase (LOC_Os03g18810)
  Homologues of Aminotransferase (LOC_Os03g09910) = any of AUR62022333, LOC110704199, AUR62022336
  Homologues of diaminopimelate aminotransferase (LOC_Os03g18810) = any of AUR62033638, AUR62011729, AUR62034743
Follows, from another pathway: dihydrodipicolinate reductase (in Lysine biosynthesis I)

Step 6: diaminopimelate decarboxylase plastidic
H+ + meso-diaminopimelate → CO2 + L-Lys
Location: plastid stroma
Enzyme or catalyst: Homologues of pyridoxal-dependent decarboxylase protein (LOC_OS02G24354.1), diaminopimelate decarboxylase activity (EC 4.1.1.20)
Where:
  meso-diaminopimelate = meso-2,6-diaminopimelic acid
  L-Lys = L-lysinium(1+)
  Homologues of pyridoxal-dependent decarboxylase protein (LOC_OS02G24354.1) = any of LOC110705119, LOC110698437

Genes (16): AUR62011729, AUR62022333, AUR62022336, AUR62033638, AUR62034743, LOC110693891, LOC110698437, LOC110701987, LOC110704199, LOC110705119, LOC110706314, LOC110711820, LOC110727432, LOC110727489, LOC110729568, LOC110729710